A KEGG organism pathway
Organism: Terrisporobacter mayombei (Prokaryotes > Bacteria > Clostridia > Terrisporobacter)
Projected from a reference pathway through KEGG orthologs, so not all of it need apply to this organism.

## Reactions
Enzyme N6-(dihydrolipoyl)lysine => Enzyme N6-(lipoyl)lysine. Enzyme N6-(dihydrolipoyl)lysine + NAD+ <=> Enzyme N6-(lipoyl)lysine + NADH + H+ (R07618, EC 1.8.1.4). Catalysed by dihydrolipoyl dehydrogenase: lpdA (TEMA_26100).
L-3-Aminobutyryl-CoA => Crotonoyl-CoA. L-3-Aminobutyryl-CoA <=> Crotonoyl-CoA + Ammonia (R03030, EC 4.3.1.14). Catalysed by 3-aminobutyryl-CoA ammonia-lyase: kal_1 (TEMA_03260), kal_2 (TEMA_03270).
(2R,5S)-2,5-Diaminohexanoate <=> 2-Amino-5-oxohexanoate. (2R,5S)-2,5-Diaminohexanoate + H2O + NAD+ <=> 2-Amino-5-oxohexanoate + Ammonia + NADH + H+ (R04687, EC 1.4.1.12). Catalysed by 2,4-diaminopentanoate dehydrogenase: ord (TEMA_40290).
(2R,5S)-2,5-Diaminohexanoate <=> 2-Amino-5-oxohexanoate. (2R,5S)-2,5-Diaminohexanoate + H2O + NADP+ <=> 2-Amino-5-oxohexanoate + Ammonia + NADPH + H+ (R04688, EC 1.4.1.12). Catalysed by 2,4-diaminopentanoate dehydrogenase: ord.

## Compounds on the reference map, across all species
Acetyl-CoA; 2-Oxoglutarate; Glycine; Succinate; L-Lysine; Thiamin diphosphate; Butanoyl-CoA; Acetoacetate; 2-Oxoadipate; Acetoacetyl-CoA; L-Pipecolate; 5-Aminopentanoate; N6-(L-1,3-Dicarboxypropyl)-L-lysine; (S)-2,3,4,5-Tetrahydropyridine-2-carboxylate; Carnitine; Glutarate; Glutaryl-CoA; D-Lysine; Crotonoyl-CoA; L-2-Aminoadipate; 5-Aminopentanamide; (R)-2-Hydroxyglutarate; (3S)-3,6-Diaminohexanoate; (S)-3-Hydroxybutanoyl-CoA; 4-Trimethylammoniobutanal; 4-Trimethylammoniobutanoate; (3S,5S)-3,5-Diaminohexanoate; Procollagen 5-hydroxy-L-lysine; (3S)-3-Hydroxy-N6,N6,N6-trimethyl-L-lysine; Cadaverine; Protein lysine; N6-Acetyl-L-lysine; 5-Acetamidopentanoate; (S)-2-Hydroxyglutarate; 6-Amino-2-oxohexanoate; 5-Oxopentanoate; 5-Phosphooxy-L-lysine; (S)-5-Amino-3-oxohexanoic acid; N6,N6,N6-Trimethyl-L-lysine; D-Lysopine; L-2-Aminoadipate 6-semialdehyde; Delta1-Piperideine-2-carboxylate; 5-(D-Galactosyloxy)-L-lysine-procollagen; (2R,5S)-2,5-Diaminohexanoate; L-3-Aminobutyryl-CoA; Protein N6-methyl-L-lysine; Protein N6,N6-dimethyl-L-lysine; Protein N6,N6,N6-trimethyl-L-lysine; 6-Acetamido-2-oxohexanoate; 2-Amino-5-oxohexanoate; [Dihydrolipoyllysine-residue succinyltransferase] S-glutaryldihydrolipoyllysine; 5-Aminopentanal; Enzyme N6-(lipoyl)lysine; Enzyme N6-(dihydrolipoyl)lysine; L-Hydroxylysine; 4-Carboxy-1-hydroxybutyryl-ThPP

This pathway is Lysine degradation - Terrisporobacter mayombei.
KEGG pathway tmy00310
Class: Metabolism > Amino acid metabolism

## Related pathways
Citrate cycle (TCA cycle); Lysine biosynthesis; Biotin metabolism
